Organism: Chara braunii
Source: MapMan bin assignment (PLAZA 5.0)

Genes assigned to this bin (1):
- CBR_g72657

MapMan bin: Polyamine metabolism > spermidine biosynthesis > S-adenosyl methionine decarboxylase
Identifier: 8.2.1
Parent bin: Polyamine metabolism > spermidine biosynthesis
